# Glycine, serine and threonine metabolism - Paludibacterium flexuosum
KEGG pathway pflx00260
Organism: Paludibacterium flexuosum (Prokaryotes > Bacteria > Betaproteobacteria > Paludibacterium)
Derived from the reference map by orthology, which does not show that the pathway is active here.
Only part of this genome's gene assignments is listed here.
Class: Metabolism > Amino acid metabolism

## Glycine cleavage system (module M00621, partly present)
1) Glycine + Lipoylprotein => [Protein]-S8-aminomethyldihydrolipoyllysine + CO2. Reaction R03425.
2) [Protein]-S8-aminomethyldihydrolipoyllysine + Tetrahydrofolate <=> Dihydrolipoylprotein + 5,10-Methylenetetrahydrofolate + Ammonia (R04125, EC 2.1.2.10). Catalysed by glycine cleavage system T protein (aminomethyltransferase): gcvT (THUN1379_13640).
3) Dihydrolipoylprotein => Lipoylprotein. Dihydrolipoylprotein + NAD+ <=> Lipoylprotein + NADH + H+ (R03815, EC 1.8.1.4). Catalysed by dihydrolipoyl dehydrogenase: lpdA_1 (THUN1379_23510).
4) From the substrate of step 2: Glycine + Tetrahydrofolate => Ammonia + 5,10-Methylenetetrahydrofolate. Glycine + Tetrahydrofolate + NAD+ <=> 5,10-Methylenetetrahydrofolate + Ammonia + CO2 + NADH + H+ (R01221, EC 1.4.1.27). Catalysed by dihydrolipoyl dehydrogenase: lpdA_1; glycine cleavage system T protein (aminomethyltransferase): gcvT.

## Further reactions
L-Serine => Pyruvate. L-Serine <=> Pyruvate + Ammonia (R00220, EC 4.3.1.19). Catalysed by threonine dehydratase: ilvA (THUN1379_08050).
3-Phosphonooxypyruvate <=> O-Phospho-L-serine. O-Phospho-L-serine + 2-Oxoglutarate <=> 3-Phosphonooxypyruvate + L-Glutamate (R04173, EC 2.6.1.52). Catalysed by phosphoserine aminotransferase: serC (THUN1379_06360).
L-Threonine => 2-Oxobutanoate. L-Threonine <=> 2-Oxobutanoate + Ammonia (R00996, EC 4.3.1.19). Catalysed by threonine dehydratase: ilvA.
